Oleispira_sp__MAG_02__testmultiplegenomes_RAST_fbamodel_SEED_model (TheMEMOLab/SalmonMicrobialGenomeAtlas_SMGA): Glycine, serine and threonine metabolism
Organism: Oleispira sp.
16 reactions and 19 genes.
The model file names no subsystems; reactions are grouped by the subsystem or pathway that their identifiers have in BiGG, VMH, KEGG or MetaCyc, so a group may be only a fragment of its pathway.

reaction | equation | compartment | EC | gene rule | PMID
rxn00337_c0: ATP:L-aspartate 4-phosphotransferase | ATP + L-Aspartate <-> ADP + 4-Phospho-L-aspartate | cytosol_0 | 2.7.2.4 | Oleispira_sp._MAG_02__testmultiplegenomes.RAST.CDS.406 or Oleispira_sp._MAG_02__testmultiplegenomes.RAST.CDS.351 | -
rxn01301_c0: L-Homoserine:NAD+ oxidoreductase | NAD + L-Homoserine <-> NADH + H+ + L-Aspartate4-semialdehyde | cytosol_0 | 1.1.1.3 | Oleispira_sp._MAG_02__testmultiplegenomes.RAST.CDS.766 | -
rxn01302_c0: L-Homoserine:NADP+ oxidoreductase | NADP + L-Homoserine <-> NADPH + H+ + L-Aspartate4-semialdehyde | cytosol_0 | 1.1.1.3 | Oleispira_sp._MAG_02__testmultiplegenomes.RAST.CDS.766 | -
rxn01300_c0: ATP:L-homoserine O-phosphotransferase | ATP + L-Homoserine -> ADP + H+ + O-Phospho-L-homoserine | cytosol_0 | 2.7.1.39 | Oleispira_sp._MAG_02__testmultiplegenomes.RAST.CDS.28 or Oleispira_sp._MAG_02__testmultiplegenomes.RAST.CDS.2425 | -
rxn01069_c0: O phospho L homoserine phosphate lyase adding waterL threonine forming | H2O + O-Phospho-L-homoserine -> Phosphate + L-Threonine | cytosol_0 | 4.2.3.1, 4.2.99.2 | Oleispira_sp._MAG_02__testmultiplegenomes.RAST.CDS.767 | -
rxn00737_c0: L threonine ammonia lyase 2 oxobutanoate forming | L-Threonine -> NH3 + 2-Oxobutyrate | cytosol_0 | 4.3.1.19 | Oleispira_sp._MAG_02__testmultiplegenomes.RAST.CDS.2354 | -
rxn00420_c0: O phospho L serine phosphohydrolase | H2O + phosphoserine -> Phosphate + L-Serine | cytosol_0 | 3.1.3.3 | Oleispira_sp._MAG_02__testmultiplegenomes.RAST.CDS.1481 or Oleispira_sp._MAG_02__testmultiplegenomes.RAST.CDS.28 or Oleispira_sp._MAG_02__testmultiplegenomes.RAST.CDS.2293 | -
rxn00165_c0: L-serine ammonia-lyase | L-Serine -> NH3 + Pyruvate | cytosol_0 | 4.2.1.13, 4.3.1.17, 4.3.1.19 | Oleispira_sp._MAG_02__testmultiplegenomes.RAST.CDS.2354 | -
rxn00692_c0: 5,10-Methylenetetrahydrofolate:glycine hydroxymethyltransferase | H2O + Glycine + 5-10-Methylenetetrahydrofolate <-> L-Serine + Tetrahydrofolate | cytosol_0 | 2.1.2.1 | Oleispira_sp._MAG_02__testmultiplegenomes.RAST.CDS.1902 | -
rxn06600_c0: S aminomethyldihydrolipoylprotein 6S tetrahydrofolate aminomethyltransferase ammonia forming | Tetrahydrofolate + S-Aminomethyldihydrolipoylprotein -> NH3 + 5-10-Methylenetetrahydrofolate + Dihydrolipolprotein | cytosol_0 | 2.1.2.10 | Oleispira_sp._MAG_02__testmultiplegenomes.RAST.CDS.1803 and Oleispira_sp._MAG_02__testmultiplegenomes.RAST.CDS.1804 | -
rxn06377_c0: glycine lipoylprotein oxidoreductase decarboxylating and acceptor aminomethylating | Glycine + H+ + Lipoylprotein -> CO2 + S-Aminomethyldihydrolipoylprotein | cytosol_0 | 1.4.4.2 | Oleispira_sp._MAG_02__testmultiplegenomes.RAST.CDS.1805 | -
rxn01101_c0: 3-Phospho-D-glycerate:NAD+ 2-oxidoreductase | NAD + 3-Phosphoglycerate <-> NADH + H+ + 3-Phosphonooxypyruvate | cytosol_0 | 1.1.1.95 | Oleispira_sp._MAG_02__testmultiplegenomes.RAST.CDS.402 or Oleispira_sp._MAG_02__testmultiplegenomes.RAST.CDS.1751 or Oleispira_sp._MAG_02__testmultiplegenomes.RAST.CDS.1275 | -
rxn02914_c0: 3-Phosphoserine:2-oxoglutarate aminotransferase | 2-Oxoglutarate + phosphoserine <-> L-Glutamate + 3-Phosphonooxypyruvate | cytosol_0 | 2.6.1.52 | Oleispira_sp._MAG_02__testmultiplegenomes.RAST.CDS.1553 | -
rxn10770_c0: choline dehydrogenase | NAD + Choline <-> NADH + H+ + Betaine aldehyde | cytosol_0 | 1.1.1.1 | Oleispira_sp._MAG_02__testmultiplegenomes.RAST.CDS.1673 | -
rxn01867_c0: p-cumic alcohol:NAD+ oxidoreductase | H2O + NAD + Betaine aldehyde -> NADH + 2 H+ + BET | cytosol_0 | 1.2.1.8 | Oleispira_sp._MAG_02__testmultiplegenomes.RAST.CDS.1674 | -
rxn01868_c0: p-Cumic alcohol:NADP+ oxidoreductase | H2O + NADP + Betaine aldehyde -> NADPH + 2 H+ + BET | cytosol_0 | 1.2.1.8 | Oleispira_sp._MAG_02__testmultiplegenomes.RAST.CDS.1674 | -